tRNA modification in Dichelobacter nodosus VCS1703A

Genome GCF_000015345.1 (Gammaproteobacteria); 34 of 67 orthologous groups present.

- DusA, tRNA-dihydrouridine synthase (COG0042; EC 1.3.1.91): DNO_RS02050 (WP_012030761.1, 318 aa), DNO_RS05180 (WP_012031359.1, 335 aa)
- MiaA, tRNA A37 N6-isopentenylltransferase MiaA (COG0324; EC 2.5.1.75): DNO_RS05515 (WP_012031421.1, 318 aa)
- MiaB, tRNA A37 methylthiotransferase MiaB (COG0621; EC 2.8.4.3): DNO_RS06135 (WP_012031540.1, 456 aa)
- TsaB, tRNA A37 threonylcarbamoyladenosine modification protein TsaB (COG1214): DNO_RS02795 (WP_012030907.1, 219 aa)
- TsaC, tRNA A37 threonylcarbamoyladenosine synthetase subunit TsaC/SUA5/YrdC (COG0009; EC 2.7.7.87): DNO_RS01150 (WP_012030585.1, 208 aa), DNO_RS01665 (WP_012030686.1, 190 aa)
- TsaD, tRNA A37 threonylcarbamoyltransferase TsaD (COG0533; EC 2.3.1.234): DNO_RS00075 (WP_011927776.1, 342 aa)
- TsaE, tRNA A37 threonylcarbamoyladenosine biosynthesis protein TsaE (COG0802): DNO_RS00715 (WP_011927900.1, 137 aa)
- TcdA, tRNA A37 threonylcarbamoyladenosine dehydratase (COG1179): DNO_RS02015 (WP_012030754.1, 234 aa)
- TrmB, tRNA G46 N7-methylase TrmB (COG0220; EC 2.1.1.33): DNO_RS06145 (WP_012031542.1, 222 aa)
- TrmD, tRNA G37 N-methylase TrmD (COG0336; EC 2.1.1.228): DNO_RS04970 (WP_041729581.1, 250 aa)
- MnmA, tRNA U34 2-thiouridine synthase MnmA/TrmU, contains the PP-loop ATPase domain (COG0482; EC 2.8.1.13): DNO_RS03055 (WP_012030960.1, 376 aa)
- MnmC, tRNA U34 5-methylaminomethyl-2-thiouridine-forming methyltransferase MnmC (COG4121; EC 2.1.1.61): DNO_RS01165 (WP_012030588.1, 618 aa)
- MnmE, tRNA U34 5-carboxymethylaminomethyl modifying GTPase MnmE/TrmE (COG0486): DNO_RS04675 (WP_012031261.1, 450 aa)
- MnmG, tRNA U34 5-carboxymethylaminomethyl modifying enzyme MnmG/GidA (COG0445): DNO_RS03280 (WP_012031005.1, 632 aa)
- PcnB, tRNA nucleotidyltransferase/poly(A) polymerase (COG0617; EC 2.7.7.72): DNO_RS00550 (WP_011927867.1, 430 aa), DNO_RS07215 (WP_012031368.1, 357 aa)
- QueA, S-adenosylmethionine:tRNA-ribosyltransferase-isomerase (queuine synthetase) (COG0809; EC 2.4.99.17): DNO_RS00120 (WP_011927785.1, 354 aa)
- QueE, 7-carboxy-7-deazaguanine synthase NrdG/QueE (COG0602; EC:4.3.99.3): DNO_RS04495 (WP_012031227.1, 160 aa)
- QueFC, NADPH-dependent 7-cyano-7-deazaguanine reductase QueF, C-terminal domain (COG0780; EC 1.7.1.13): DNO_RS04030 (WP_012031141.1, 157 aa)
- SpoU, tRNA G18 (ribose-2'-O)-methylase SpoU (COG0566; EC 2.1.1.34): DNO_RS02935 (WP_012030936.1, 242 aa)
- TadA, tRNA(Arg) A34 adenosine deaminase TadA (COG0590; EC 3.5.4.33): DNO_RS02825 (WP_012030913.1, 157 aa)
- RluF, tRNA(Tyr)-35 pseudouridylate synthase RluF (COG1187): DNO_RS02320 (WP_012030815.1, 266 aa), DNO_RS02850 (WP_012030918.1, 189 aa)
- Tgt, Queuine/archaeosine tRNA-ribosyltransferase (COG0343; EC 2.4.2.29): DNO_RS01550 (WP_049752507.1, 364 aa)
- TilS, tRNA(Ile)-lysidine synthase TilS/MesJ or tRNA-C32 2-thiocytidine synthase TtcA (COG0037; EC 6.3.4.19;EC 2.8.1.-): DNO_RS01740 (WP_012030702.1, 415 aa), DNO_RS05365 (WP_012031394.1, 267 aa)
- TmcA, tRNA(Met) C34 N-acetyltransferase TmcA (COG1444; EC 2.3.1.193): DNO_RS05220 (WP_041729589.1, 474 aa)
- Trm4, tRNA-C34 or C48 C5-methylase Trm4/Trm9 (COG0144; EC:2.1.1.229;EC 2.1.1.-): DNO_RS00765 (WP_011927909.1, 418 aa)
- Trm7, tRNA-C32/G34 (ribose-2'-O)-methylase Trm7 (COG0293; EC 2.1.1.205): DNO_RS06110 (WP_012031534.1, 210 aa)
- TrmA, tRNA/tmRNA/rRNA uracil-C5-methylase, TrmA/RlmC/RlmD family (COG2265; EC 2.1.1.35;EC 2.1.1.189;EC 2.1.1.190): DNO_RS05335 (WP_012031390.1, 424 aa), DNO_RS05745 (WP_012031467.1, 361 aa)
- CmoM, tRNA-U34 5-carboxymethoxyuridine methylase CmoM (COG2227; EC:2.1.1.-): DNO_RS02620 (WP_012030872.1, 231 aa), DNO_RS03225 (WP_012030994.1, 268 aa)
- TapT, tRNA-U47 aminocarboxypropyltransferase TapT (COG1187; EC:2.5.1.25): DNO_RS02320 (WP_012030815.1, 266 aa), DNO_RS02850 (WP_012030918.1, 189 aa)
- TrmL, tRNA(Leu) C34 or U34 (ribose-2'-O)-methylase TrmL, contains SPOUT domain (COG0219; EC 2.1.1.207): DNO_RS03465 (WP_012031041.1, 159 aa)
- Trm14, tRNA-G6 N2-methylase Trm14 (COG0116; EC 2.1.1.256): DNO_RS06490 (WP_012031600.1, 729 aa)
- TruA, tRNA-U38,U39,U40 pseudouridine synthase TruA (COG0101; EC 5.4.99.12): DNO_RS03480 (WP_041729514.1, 263 aa)
- TruB, tRNA-U55 pseudouridine synthase TruB (COG0130; EC 5.4.99.25): DNO_RS00125 (WP_011927786.1, 297 aa)
- TruD, tRNA(Glu) U13 pseudouridine synthase TruD (COG0585; EC 5.4.99.27): DNO_RS05605 (WP_012031439.1, 339 aa)
Not found in this genome: MiaE (COG4445), Bud32 (COG3642), Pcc1 (COG2892), Trm11 (COG1041), QueC (COG0603), QueD (COG0720), QueG (COG1600), CCA1 (COG1746), Cgi121 (COG1617), Gcd14 (COG2519), Pus10 (COG1258), SEN2 (COG1676), SelU (COG2603), Tan1 (COG1818), Thg1 (COG4021), TiaS (COG1571), TmcAL (COG1323), Trl1 (COG5324), Trm5 (COG2520), TrmFO (COG1206), TrmJ (COG0565), Dcm (COG0270), CmoB (COG0500), TrmK (COG2384), TrmN6 (COG4123), TrmO (COG1720), TrmR (COG4122), TrmY (COG1901), Trm1 (COG1867), Trm10 (COG2419), Tyw1 (COG0731), Tyw3 (COG1590),  (COG2117)
